IMP biosynthesis via salvage pathway in Cerasibacillus quisquiliarum

Class: Purine metabolism. Proteins placed by automatic annotation (unreviewed entries).

Sub-pathway: IMP from hypoxanthine
Step 1 of 1: hypoxanthine phosphoribosyltransferase (EC 2.4.2.8). Genes: hprT (CQU01_15320, A0A511UXG2)
  GMP + diphosphate = guanine + 5-phospho-alpha-D-ribose 1-diphosphate [RHEA:25424]
  IMP + diphosphate = hypoxanthine + 5-phospho-alpha-D-ribose 1-diphosphate [RHEA:17973]
